Bacterial chemotaxis - Sulfurospirillum halorespirans
KEGG pathway shal02030
Organism: Sulfurospirillum halorespirans (Prokaryotes > Bacteria > Campylobacterota > Sulfurospirillum)
Projected from a reference pathway through KEGG orthologs, so not all of it need apply to this organism.
Class: Cellular Processes > Cell motility

[Interactions and regulation (reference wiring, genes placed by orthology)]
  SHALO_0247 [cheA]/SHALO_2466 [cheA] activates SHALO_2206 [cheY]/SHALO_2736 [cheY], SHALO_1094 [cheB]/SHALO_2462 [cheB] and SHALO_0246 [cheV] by phosphorylation.
  SHALO_1094 [cheB]/SHALO_2462 [cheB] activates and inhibits SHALO_0087 [mcp] group (SHALO_0087 [mcp], SHALO_0151 [mcp], SHALO_0832 [mcp], SHALO_1034 [mcp], SHALO_2362 [mcp], SHALO_2468 [mcp]) by demethylation.
  SHALO_0087 [mcp] group activates SHALO_0247 [cheA]/SHALO_2466 [cheA].
  SHALO_2206 [cheY]/SHALO_2736 [cheY] acts indirectly on the complex of SHALO_0383 [fliN]/SHALO_0707 [fliN] + SHALO_0382 [fliM] + SHALO_0260 [fliG].
  SHALO_2206 [cheY]/SHALO_2736 [cheY] dissociates from SHALO_2458 [cheC].
  SHALO_2458 [cheC] binds SHALO_2463 [cheD].
  SHALO_2463 [cheD] activates SHALO_0087 [mcp] group.
  The complex of SHALO_0383 [fliN]/SHALO_0707 [fliN] + SHALO_0382 [fliM] + SHALO_0260 [fliG] acts indirectly on the complex of SHALO_1337 [motA] + SHALO_1231 [motB]/SHALO_1336 [motB].
  SHALO_1093 [cheR]/SHALO_2465 [cheR] activates and inhibits SHALO_0087 [mcp] group by methylation.
  SHALO_0383 [fliN]/SHALO_0707 [fliN] inhibits SHALO_2206 [cheY]/SHALO_2736 [cheY] by dephosphorylation.

[Genes]
  SHALO_1093: chemotaxis protein methyltransferase CheR [K00575; EC 2.1.1.80]
  SHALO_2465: chemotaxis protein methyltransferase CheR [K00575; EC 2.1.1.80]
  SHALO_0260: flagellar motor switch protein FliG [K02410]
  SHALO_0382: flagellar motor switch protein FliM [K02416]
  SHALO_0383: putative flagellar motor switch phosphatase FliY [K02417]
  SHALO_0707: flagellar motor switch protein FliN [K02417]
  SHALO_1337: flagellar motor rotation protein MotA [K02556]
  SHALO_1231: putative outer membrane protein [K02557]
  SHALO_1336: flagellar motor rotation protein MotB [K02557]
  SHALO_0087: methyl-accepting chemotaxis protein [K03406]
  SHALO_0151: methyl-accepting chemotaxis protein [K03406]
  SHALO_0832: methyl-accepting chemotaxis protein [K03406]
  SHALO_1034: methyl-accepting chemotaxis protein [K03406]
  SHALO_2362: methyl-accepting chemotaxis protein [K03406]
  SHALO_2468: signal transduction histidine-protein kinase [K03406]
  SHALO_0247: signal transduction histidine kinase CheA [K03407; EC 2.7.13.3]
  SHALO_2466: CheA chemotaxis protein [K03407; EC 2.7.13.3]
  SHALO_2458: chemotaxis protein CheC [K03410]
  SHALO_2463: chemoreceptor glutamine deamidase CheD [K03411; EC 3.5.1.44]
  SHALO_1094: CheB-type methylesterase [K03412; EC 3.1.1.61, 3.5.1.44]
  SHALO_2462: chemotaxis response regulator protein-glutamate methylesterase CheB [K03412; EC 3.1.1.61, 3.5.1.44]
  SHALO_2206: chemotaxis regulator CheY [K03413]
  SHALO_2736: chemotaxis regulator [K03413]
  SHALO_0246: two-component system, chemotaxis family, chemotaxis protein CheV [K03415]
